RNA polymerase in Renibacterium salmoninarum ATCC 33209

Genome GCF_000018885.1 (Actinomycetota); 6 of 16 orthologous groups present.

- RpoA, DNA-directed RNA polymerase, alpha subunit/40 kD subunit (COG0202): RSAL33209_RS09365 (WP_012245518.1, 336 aa)
- RpoB, DNA-directed RNA polymerase, beta subunit/140 kD subunit (COG0085): RSAL33209_RS09655 (WP_041685544.1, 1170 aa)
- RpoC, DNA-directed RNA polymerase, beta' subunit/160 kD subunit (COG0086): RSAL33209_RS09650 (WP_012245583.1, 1299 aa)
- RpoD, DNA-directed RNA polymerase, sigma subunit (sigma70/sigma32) (COG0568): RSAL33209_RS10735 (WP_012245814.1, 462 aa)
- RpoE, DNA-directed RNA polymerase specialized sigma subunit, sigma24 family (COG1595): RSAL33209_RS00655 (WP_158539275.1, 525 aa), RSAL33209_RS01940 (WP_012243918.1, 171 aa), RSAL33209_RS05150 (WP_080503768.1, 223 aa), RSAL33209_RS05560 (WP_041684508.1, 200 aa), RSAL33209_RS05985 (WP_174258556.1, 223 aa)
- RpoZ, DNA-directed RNA polymerase, subunit K/omega (COG1758): RSAL33209_RS08635 (WP_012245361.1, 89 aa)
Not found in this genome: RpoE (COG3343), RpoEps (COG5503), RpoF (COG1460), RpoN (COG1508), FliA (COG1191), RPB5 (COG2012), RPB7 (COG1095), RPB9 (COG1594), RPB11 (COG1761), RPC10 (COG1996)
